Dimethylallyl diphosphate biosynthesis in Kockovaella imperatae

Class: Isoprenoid biosynthesis. Proteins placed by automatic annotation (unreviewed entries).

Sub-pathway: dimethylallyl diphosphate from isopentenyl diphosphate
Step 1 of 1: isopentenyl-diphosphate Delta-isomerase (EC 5.3.3.2). Genes: BD324DRAFT_627102 (A0A1Y1UGW8)
  isopentenyl diphosphate = dimethylallyl diphosphate [RHEA:23284]
